Starch and sucrose metabolism - Candidatus Rhodoluna planktonica
KEGG pathway rpla00500
Organism: Candidatus Rhodoluna planktonica (Prokaryotes > Bacteria > Actinomycetota > Rhodoluna)
Projected from a reference pathway through KEGG orthologs, so not all of it need apply to this organism.
Class: Metabolism > Carbohydrate metabolism

Reactions:
D-Glucose 1-phosphate => ADP-glucose. ATP + D-Glucose 1-phosphate <=> Diphosphate + ADP-glucose (R00948, EC 2.7.7.27). Catalysed by glucose-1-phosphate adenylyltransferase: A4Z71_03875.
Amylose <=> Starch (R02110, EC 2.4.1.18). Catalysed by 1,4-alpha-glucan branching enzyme: A4Z71_02475.
Starch => D-Glucose 1-phosphate. Starch + Orthophosphate <=> Amylose + D-Glucose 1-phosphate (R02111, EC 2.4.1.1). Catalysed by glycogen debranching enzyme: A4Z71_02485.
D-Glucose 1-phosphate <=> D-Glucose 6-phosphate (R08639, EC 5.4.2.2). Catalysed by phosphoglucomutase: A4Z71_06585.
D-Glucose => D-Glucose 6-phosphate. ATP + D-Glucose <=> ADP + D-Glucose 6-phosphate (R00299, EC 2.7.1.2). Catalysed by glucokinase: A4Z71_00430, A4Z71_04225.
D-Glucose 6-phosphate <=> D-Fructose 6-phosphate (R00771, EC 5.3.1.9). Catalysed by glucose-6-phosphate isomerase: A4Z71_03780.
D-Glucose 1-phosphate + ADP-glucose => alpha-Maltose 1-phosphate. ADP-glucose + D-Glucose 1-phosphate <=> ADP + alpha-Maltose 1-phosphate (R11530, EC 2.4.1.342). Catalysed by alpha-maltose-1-phosphate synthase: A4Z71_03880.
alpha-Maltose 1-phosphate => Amylose. alpha-Maltose 1-phosphate + Amylose(n) <=> Orthophosphate + Amylose(n+2) (R09994, EC 2.4.99.16). Catalysed by starch synthase (maltosyl-transferring): A4Z71_02480.
Starch <=> Dextrin + Maltose (R02112, EC 3.2.1.1). Catalysed by alpha-amylase: A4Z71_05655.
Maltose => D-Glucose. Maltose + H2O <=> 2 D-Glucose (R00028, EC 3.2.1.20). Catalysed by alpha-glucosidase: A4Z71_00895, A4Z71_00900, A4Z71_06550.
Maltodextrin => Maltose. Maltodextrin + H2O <=> Maltose (R11262, EC 3.2.1.1). Catalysed by alpha-amylase: A4Z71_05655.
Sucrose => D-Glucose + D-Fructose. Sucrose + H2O <=> D-Fructose + D-Glucose (R00801, EC 3.2.1.20, 3.2.1.26). Catalysed by alpha-glucosidase: A4Z71_00895, A4Z71_00900, A4Z71_06550; beta-fructofuranosidase: A4Z71_06400.
D-Fructose => D-Fructose 6-phosphate. ATP + D-Fructose <=> ADP + D-Fructose 6-phosphate (R00760, EC 2.7.1.4). Catalysed by fructokinase: A4Z71_00975.
Sucrose <=> D-Fructose + D-Glucose 1-phosphate. Sucrose + Orthophosphate <=> D-Fructose + D-Glucose 1-phosphate (R00803, EC 2.4.1.7). Catalysed by sucrose phosphorylase: A4Z71_06360.
Sucrose 6-phosphate => D-Fructose + D-Glucose 6-phosphate. Sucrose 6-phosphate + H2O <=> D-Fructose + D-Glucose 6-phosphate (R03921, EC 3.2.1.26). Catalysed by beta-fructofuranosidase: A4Z71_06400.
